Organism: Rhizobium grahamii. Proteins placed by automatic annotation (unreviewed entries).

Sub-pathway: N(2)-acetyl-L-ornithine from L-glutamate
Step 1 of 4: amino-acid N-acetyltransferase (EC 2.3.1.1); glutamate N-acetyltransferase (EC 2.3.1.35). Genes: argJ (FZ934_14735, A0A5Q0C8B3)
  L-glutamate + acetyl-CoA = N-acetyl-L-glutamate + CoA + H(+) [RHEA:24292]
  N(2)-acetyl-L-ornithine + L-glutamate = N-acetyl-L-glutamate + L-ornithine [RHEA:15349]
Step 2 of 4: acetylglutamate kinase (EC 2.7.2.8). Genes: argB (FZ934_18645, A0A5Q0CE58)
  N-acetyl-L-glutamate + ATP = N-acetyl-L-glutamyl 5-phosphate + ADP [RHEA:14629]
Step 3 of 4: N-acetyl-gamma-glutamyl-phosphate reductase (EC 1.2.1.38). Genes: argC (FZ934_04745, A0A5Q0C749)
  N-acetyl-L-glutamate 5-semialdehyde + phosphate + NADP(+) = N-acetyl-L-glutamyl 5-phosphate + NADPH + H(+) [RHEA:21588]
Step 4 of 4: acetylornithine transaminase (EC 2.6.1.11). Genes: argD (FZ934_18975, A0A5Q0CEB5)
  N(2)-acetyl-L-ornithine + 2-oxoglutarate = N-acetyl-L-glutamate 5-semialdehyde + L-glutamate [RHEA:18049]

Sub-pathway: carbamoyl phosphate from bicarbonate
Step 1 of 1: carbamoyl-phosphate synthase (glutamine-hydrolyzing) (EC 6.3.5.5). Genes: carA (FZ934_10055, A0A5Q0C5G4)
  hydrogencarbonate + L-glutamine + 2 ATP + H2O = carbamoyl phosphate + L-glutamate + 2 ADP + phosphate + 2 H(+) [RHEA:18633]
  L-glutamine + H2O = L-glutamate + NH4(+) [RHEA:15889]

Sub-pathway: L-arginine from L-ornithine and carbamoyl phosphate
Step 2 of 3: argininosuccinate synthase (EC 6.3.4.5). Genes: argG (FZ934_15290, A0A5Q0CEU5)
  L-citrulline + L-aspartate + ATP = 2-(N(omega)-L-arginino)succinate + AMP + diphosphate + H(+) [RHEA:10932]
Step 3 of 3: argininosuccinate lyase (EC 4.3.2.1). Genes: argH (FZ934_14890, A0A5Q0C838)
  2-(N(omega)-L-arginino)succinate = fumarate + L-arginine [RHEA:24020]

Pathway: L-arginine biosynthesis (amino-acid biosynthesis) in Rhizobium grahamii.
